# O-Antigen nucleotide sugar biosynthesis - Claveliimonas bilis
KEGG pathway cbil00541
Organism: Claveliimonas bilis (Prokaryotes > Bacteria > Clostridia > Claveliimonas)
The steps and any description are KEGG's general ones. This genome's genes are matched to them by orthology.
Class: Metabolism > Glycan biosynthesis and metabolism

The O-antigen is a repetitive glycan polymer with a repeat unit of two to six sugar residues, and comprises the outermost and immunogenic domain of the lipopolysaccharide (map00540). Most of the sugar residues are derived from nucleotide sugars and the genes for their biosynthesis seem to be well conserved among Gram-negative bacterial species. They include UDP-sugars synthesized from Glc-1P via UDP-Glc or from GlcNAc-1P via UDP-GlcNAc, GDP-sugars synthesized from Fru-6P via GDP-Man, and dTDP-sugars and CDP-sugars synthesized from Glc-1P via dTDP-Glc and CDP-Glc, respectively. CMP-sugars are also synthesized from UDP-GlcNAc. The O-antigen nucleotide sugar biosynthesis genes often form gene clusters with glycosyltransferase genes and other processing genes such as for translocation and polymerization.

dTDP-L-Rha biosynthesis, Glc-1P => dTDP-L-Rha (module M00793, complete in this genome)
1. D-Glucose 1-phosphate => dTDP-glucose. dTTP + D-Glucose 1-phosphate <=> Diphosphate + dTDP-glucose (R02328, EC 2.7.7.24). Catalysed by glucose-1-phosphate thymidylyltransferase: rfbA (EUBC25_03680).
2. dTDP-glucose => dTDP-4-oxo-6-deoxy-D-glucose. dTDP-glucose <=> dTDP-4-oxo-6-deoxy-D-glucose + H2O (R06513, EC 4.2.1.46). Catalysed by dTDP-glucose 4,6-dehydratase: EUBC25_03670.
3. dTDP-4-oxo-6-deoxy-D-glucose <=> dTDP-4-dehydro-beta-L-rhamnose (R06514, EC 5.1.3.13). Catalysed by dTDP-4-dehydrorhamnose 3,5-epimerase: EUBC25_03650.
4. dTDP-4-dehydro-beta-L-rhamnose => dTDP-L-rhamnose. dTDP-L-rhamnose + NADP+ <=> dTDP-4-dehydro-beta-L-rhamnose + NADPH + H+ (R02777, EC 1.1.1.133). Catalysed by dTDP-4-dehydrorhamnose reductase: EUBC25_03660.

UDP-L-FucNAc biosynthesis, UDP-GlcNAc => UDP-L-FucNAc (module M00923, complete in this genome)
1. UDP-N-acetyl-alpha-D-glucosamine => UDP-2-acetamido-2,6-dideoxy-beta-L-arabino-hexos-4-ulose. UDP-N-acetyl-alpha-D-glucosamine <=> UDP-2-acetamido-2,6-dideoxy-beta-L-arabino-hexos-4-ulose + H2O (R09697, EC 4.2.1.115). Catalysed by UDP-N-acetylglucosamine 4,6-dehydratase: EUBC25_01590, EUBC25_21140.
2. UDP-2-acetamido-2,6-dideoxy-beta-L-arabino-hexos-4-ulose <=> UDP-2-acetamido-2,6-dideoxy-beta-L-lyxo-4-hexulose (R12553, EC 1.1.1.367). Catalysed by UDP-2-acetamido-2,6-beta-L-arabino-hexul-4-ose reductase: EUBC25_21150.
3. UDP-2-acetamido-2,6-dideoxy-beta-L-lyxo-4-hexulose => UDP-2-acetamido-2,6-dideoxy-beta-L-talose. UDP-2-acetamido-2,6-dideoxy-beta-L-lyxo-4-hexulose + NADPH + H+ <=> UDP-2-acetamido-2,6-dideoxy-beta-L-talose + NADP+ (R12552, EC 1.1.1.367). Catalysed by UDP-2-acetamido-2,6-beta-L-arabino-hexul-4-ose reductase: EUBC25_21150.
4. UDP-2-acetamido-2,6-dideoxy-beta-L-talose <=> UDP-N-acetyl-beta-L-fucosamine (R10676, EC 5.1.3.28). Catalysed by UDP-N-acetyl-L-fucosamine synthase: EUBC25_21160.

UDP-ManNAcA biosynthesis, UDP-GlcNAc => UDP-ManNAcA (module M01014, complete in this genome)
1. UDP-N-acetyl-alpha-D-glucosamine <=> UDP-N-acetyl-D-mannosamine (R00420, EC 5.1.3.14). Catalysed by UDP-N-acetylglucosamine 2-epimerase (non-hydrolysing): mnaA (EUBC25_11380).
2. UDP-N-acetyl-D-mannosamine => UDP-N-acetyl-D-mannosaminouronate. UDP-N-acetyl-D-mannosamine + 2 NAD+ + H2O <=> UDP-N-acetyl-D-mannosaminouronate + 2 NADH + 2 H+ (R03317, EC 1.1.1.336). Catalysed by UDP-N-acetyl-D-mannosaminuronic acid dehydrogenase: EUBC25_11390.

CMP-Pse5Ac7Ac biosynthesis, UDP-GlcNAc => CMP-Pse5Ac7Ac (module M01007, partly present)
1. UDP-N-acetyl-alpha-D-glucosamine => UDP-2-acetamido-2,6-dideoxy-beta-L-arabino-hexos-4-ulose. Reaction R09697 (EUBC25_01590, EUBC25_21140), as in step 1 of module M00923.
2. UDP-2-acetamido-2,6-dideoxy-beta-L-arabino-hexos-4-ulose => UDP-4-amino-4,6-dideoxy-N-acetyl-beta-L-altrosamine. Reaction R09825. No gene is listed for this step.
3. UDP-4-amino-4,6-dideoxy-N-acetyl-beta-L-altrosamine => UDP-2,4-bis(acetamido)-2,4,6-trideoxy-beta-L-altropyranose. Reaction R09842. No gene is listed for this step.
4. UDP-2,4-bis(acetamido)-2,4,6-trideoxy-beta-L-altropyranose => 2,4-Bis(acetamido)-2,4,6-trideoxy-beta-L-altropyranose. Reaction R09834. No gene is listed for this step.
5. 2,4-Bis(acetamido)-2,4,6-trideoxy-beta-L-altropyranose => Pseudaminic acid. 2,4-Bis(acetamido)-2,4,6-trideoxy-beta-L-altropyranose + Phosphoenolpyruvate + H2O <=> Pseudaminic acid + Orthophosphate (R09841, EC 2.5.1.97). Catalysed by pseudaminic acid synthase: EUBC25_01560.
6. Pseudaminic acid => CMP-pseudaminic acid. Pseudaminic acid + CTP <=> CMP-pseudaminic acid + Diphosphate (R09843, EC 2.7.7.81). Catalysed by pseudaminic acid cytidylyltransferase: rkpN (EUBC25_01570).

CMP-KDO biosynthesis, ribulose-5P => CMP-KDO (module M00063, partly present)
1. D-Ribulose 5-phosphate <=> D-Arabinose 5-phosphate. Reaction R01530. No gene is listed for this step.
2. D-Arabinose 5-phosphate => 3-Deoxy-D-manno-octulosonate 8-phosphate. Reaction R03254. No gene is listed for this step.
3. 3-Deoxy-D-manno-octulosonate 8-phosphate => 3-Deoxy-D-manno-octulosonate. 3-Deoxy-D-manno-octulosonate 8-phosphate + H2O <=> 3-Deoxy-D-manno-octulosonate + Orthophosphate (R03350, EC 3.1.3.45). Catalysed by 3-deoxy-D-manno-octulosonate 8-phosphate phosphatase (KDO 8-P phosphatase): EUBC25_04230.
4. 3-Deoxy-D-manno-octulosonate => CMP-3-deoxy-D-manno-octulosonate. CTP + 3-Deoxy-D-manno-octulosonate <=> Diphosphate + CMP-3-deoxy-D-manno-octulosonate (R03351, EC 2.7.7.38). Catalysed by 3-deoxy-manno-octulosonate cytidylyltransferase (CMP-KDO synthetase): kdsB (EUBC25_04180).

Further reactions
UDP-glucose => UDP-glucuronate. UDP-glucose + H2O + 2 NAD+ <=> UDP-glucuronate + 2 NADH + 2 H+ (R00286, EC 1.1.1.22). Catalysed by UDPglucose 6-dehydrogenase: ugd (EUBC25_11350), ugd (EUBC25_19010).

Compounds on the reference map, across all species
UDP-glucose; UDP-N-acetyl-alpha-D-glucosamine; UDP-alpha-D-galactose; D-Fructose 6-phosphate; GDP-mannose; D-Glucose 1-phosphate; CMP-N-acetylneuraminate; UDP-glucuronate; UDP-N-acetyl-D-galactosamine; N-Acetylneuraminate; D-Mannose 6-phosphate; GDP-L-fucose; CDP-glucose; UDP-D-galacturonate; D-Mannose 1-phosphate; N-Acetyl-D-mannosamine; dTDP-4-dehydro-beta-L-rhamnose; dTDP-glucose; UDP-N-acetyl-D-mannosamine; CDP-4-dehydro-6-deoxy-D-glucose; GDP-4-dehydro-6-deoxy-D-mannose; CDP-abequose; UDP-L-iduronate; GDP-6-deoxy-D-talose; GDP-6-deoxy-D-mannose; dTDP-6-deoxy-beta-L-talose; dTDP-L-rhamnose; CDP-3,6-dideoxy-D-glucose; CDP-3,6-dideoxy-D-mannose; UDP-alpha-D-galactofuranose; dTDP-4-amino-4,6-dideoxy-D-glucose; CDP-4-dehydro-3,6-dideoxy-D-glucose; dTDP-4-amino-4,6-dideoxy-D-galactose; N-Acetyl-alpha-D-glucosamine 1-phosphate; UDP-N-acetyl-2-amino-2-deoxy-D-glucuronate; UDP-2-acetamido-4-dehydro-2,6-dideoxyglucose; UDP-2-acetamido-4-amino-2,4,6-trideoxy-alpha-D-glucose; dTDP-4-acetamido-4,6-dideoxy-D-glucose; UDP-N-acetyl-D-mannosaminouronate; dTDP-D-fucose; dTDP-4-oxo-6-deoxy-D-glucose; dTDP-3-oxo-6-deoxy-D-glucose; dTDP-3-amino-3,6-dideoxy-D-glucose; UDP-N-acetyl-D-galactosaminuronic acid; CDP-4-dehydro-3,6-dideoxy-D-glucose epimer; CDP-ascarylose; UDP-2,3-diacetamido-2,3-dideoxy-alpha-D-glucuronate; UDP-2,3-diacetamido-2,3-dideoxy-alpha-D-mannuronate; UDP-2-acetamido-2,6-dideoxy-beta-L-arabino-hexos-4-ulose; dTDP-3-amino-3,6-dideoxy-alpha-D-galactopyranose; dTDP-3-dehydro-6-deoxy-alpha-D-galactopyranose; UDP-4-amino-4,6-dideoxy-N-acetyl-beta-L-altrosamine; UDP-2,4-bis(acetamido)-2,4,6-trideoxy-beta-L-altropyranose; 2,4-Bis(acetamido)-2,4,6-trideoxy-beta-L-altropyranose; Pseudaminic acid; CMP-pseudaminic acid; dTDP-3-acetamido-3,6-dideoxy-alpha-D-galactopyranose; UDP-2-acetamido-3-amino-2,3-dideoxy-alpha-D-glucuronate; UDP-2-acetamido-2-deoxy-alpha-D-ribo-hex-3-uluronate; dTDP-4-acetamido-4,6-dideoxy-alpha-D-galactose; GDP-4-dehydro-3,6-dideoxy-alpha-D-mannose; GDP-beta-L-colitose; GDP-4-amino-4,6-dideoxy-alpha-D-mannose; GDP-4-acetamido-4,6-dideoxy-alpha-D-mannose; dTDP-alpha-D-fucofuranose; UDP-2-acetamido-2,6-dideoxy-beta-L-talose; UDP-2-acetamido-2,6-dideoxy-beta-L-lyxo-4-hexulose; UDP-N-acetyl-beta-L-fucosamine; UDP-2-acetamido-2-deoxy-alpha-D-galacturonamide; UDP-2,3-dideoxy-2-acetamido-3-acetamidino-alpha-D-mannuronic acid; UDP-2-acetamido-4-(D-alanylamino)-2,4,6-trideoxy-alpha-D-glucopyranose; UDP-2-acetamido-4-(D-alanylamino)-2,4,6-trideoxy-alpha-D-mannopyranose; 2-Acetamido-4-(D-alanylamino)-2,4,6-trideoxy-D-mannopyranose; 5-N-Acetyl-7-N-(D-alanyl)-legionaminic acid; CMP-5-N-acetyl-7-N-(D-alanyl)-legionaminic acid; UDP-2,4-diacetamido-2,4,6-trideoxy-beta-L-idose; UDP-2,4-diacetamido-2,4,6-trideoxy-beta-L-gulose; 2,4-Diacetamido-2,4,6-trideoxy-beta-L-gulose; 5,7-Diacetamido-3,5,7,9-tetradeoxy-L-glycero-D-galacto-non-2-ulosonic acid; CMP-5,7-diacetamido-3,5,7,9-tetradeoxy-L-glycero-D-galacto-non-2-ulosonic acid; dTDP-3-acetamido-3,6-dideoxy-alpha-D-glucose; UDP-2-acetamido-2,6-dideoxy-beta-L-mannose; UDP-2-acetamido-2,6-dideoxy-beta-L-glucose; UDP-2-acetamido-2,6-dideoxy-alpha-D-galactose; UDP-2-acetamido-2,6-dideoxy-alpha-D-glucose; UDP-2,6-dideoxy-2-acetamidino-beta-L-galactose; UDP-4-amino-4,6-dideoxy-N-acetyl-beta-L-idosamine; GDP-N-formyl-alpha-D-perosamine; UDP-2-acetamido-4-amino-2,4,6-trideoxy-D-galactose; UDP-2-acetamido-2-deoxy-L-altruronic acid

Modules complete in this genome
dTDP-L-Rha biosynthesis, Glc-1P => dTDP-L-Rha (M00793)
UDP-L-FucNAc biosynthesis, UDP-GlcNAc => UDP-L-FucNAc (M00923)
UDP-ManNAcA biosynthesis, UDP-GlcNAc => UDP-ManNAcA (M01014)

Related pathways
Amino sugar and nucleotide sugar metabolism
